Organism: Vreelandella songnenensis. Proteins placed by automatic annotation (unreviewed entries).

Member: glutathione gamma-glutamate hydrolase (EC 3.4.19.13); gamma-glutamyltransferase (EC 2.3.2.2). Genes: B0H98_10726 (A0A2T0V131)
  an S-substituted glutathione + H2O = an S-substituted L-cysteinylglycine + L-glutamate [RHEA:59468]
  an N-terminal (5-L-glutamyl)-[peptide] + an alpha-amino acid = 5-L-glutamyl amino acid + an N-terminal L-alpha-aminoacyl-[peptide] [RHEA:23904]
  glutathione + H2O = L-cysteinylglycine + L-glutamate [RHEA:28807]

Pathway: glutathione metabolism (sulfur metabolism) in Vreelandella songnenensis.
